NAD(+) biosynthesis in Blastococcus haudaquaticus

Class: Cofactor biosynthesis. Proteins placed by automatic annotation (unreviewed entries).

Sub-pathway: iminoaspartate from L-aspartate (oxidase route)
Step 1 of 1: L-aspartate oxidase (EC 1.4.3.16). Genes: SAMN06272739_3512 (A0A286H4T2)
  L-aspartate + O2 = iminosuccinate + H2O2 [RHEA:25876]

Sub-pathway: nicotinate D-ribonucleotide from nicotinate
Step 1 of 1: nicotinate phosphoribosyltransferase (EC 6.3.4.21). Genes: SAMN06272739_3662 (A0A286H4D5)
  5-phospho-alpha-D-ribose 1-diphosphate + nicotinate + ATP + H2O = nicotinate beta-D-ribonucleotide + ADP + phosphate + diphosphate [RHEA:36163]

Sub-pathway: quinolinate from L-kynurenine
Step 2 of 3: kynureninase (EC 3.7.1.3). Genes: SAMN06272739_1586 (A0A286GR97)
  3-hydroxy-L-kynurenine + H2O = 3-hydroxyanthranilate + L-alanine + H(+) [RHEA:25143]
  L-kynurenine + H2O = anthranilate + L-alanine + H(+) [RHEA:16813]

Sub-pathway: quinolinate from iminoaspartate
Step 1 of 1: quinolinate synthase (EC 2.5.1.72). Genes: nadA (SAMN06272739_3511, A0A286H3J4)
  iminosuccinate + dihydroxyacetone phosphate = quinolinate + phosphate + 2 H2O + H(+) [RHEA:25888]

Sub-pathway: nicotinate D-ribonucleotide from quinolinate
Step 1 of 1: nicotinate-nucleotide diphosphorylase (carboxylating) (EC 2.4.2.19). Genes: SAMN06272739_3513 (A0A286H3K2)
  nicotinate beta-D-ribonucleotide + CO2 + diphosphate = quinolinate + 5-phospho-alpha-D-ribose 1-diphosphate + 2 H(+) [RHEA:12733]

Sub-pathway: deamido-NAD(+) from nicotinate D-ribonucleotide
Step 1 of 1: nicotinate-nucleotide adenylyltransferase (EC 2.7.7.18). Genes: nadD (SAMN06272739_3413, A0A286H387)
  nicotinate beta-D-ribonucleotide + ATP + H(+) = deamido-NAD(+) + diphosphate [RHEA:22860]

Sub-pathway: NAD(+) from deamido-NAD(+) (L-Gln route)
Step 1 of 1: NAD(+) synthase (glutamine-hydrolyzing) (EC 6.3.5.1). Genes: nadE (SAMN06272739_3880, A0A286H543)
  deamido-NAD(+) + L-glutamine + ATP + H2O = L-glutamate + AMP + diphosphate + NAD(+) + H(+) [RHEA:24384]
